Organism: Quercus lobata
Source: ValleyoakCyc enzyme list, placed on PMN pathways by enzyme name (computationally predicted pathway/genome database)

Reaction steps:
1. a jasmonate + L-leucine + ATP => a jasmonoyl-L-leucine + AMP + diphosphate (EC 6.3)
   enzyme: jasmonoyl-leucine synthetase, encoded by QL04P056157, QL08P037736
2. a jasmonate + L-valine + ATP => a jasmonoyl-L-valine + AMP + diphosphate (EC 6.3)
   enzyme: jasmonoyl-valine synthetase, encoded by QL04P056157, QL08P037736
3. a jasmonate + L-isoleucine + ATP => a jasmonoyl-L-isoleucine + AMP + diphosphate (EC 6.3)
   enzyme: jasmonyl-isoleucine synthetase, encoded by QL04P056157, QL08P037736
   follows step 1
4. a jasmonate + L-glutamine + ATP => a jasmonoyl-glutamine + AMP + diphosphate (EC 6.3)
   no enzyme is linked to this step in the database
   follows step 1, 2

Genes (2): QL04P056157, DFL2

The pathway described above is: jasmonoyl-amino acid conjugates biosynthesis II

Identifier: PWY-6233
Synonyms: jasmonate-amino acid conjugates biosynthesis; JA-amino acid conjugates biosynthesis; jasmonic acid-amino acid conjugates biosynthesis; jasmonoyl-amino acid biosynthesis; jasmonyl-amino acid conjugates biosynthesis
Pathway class: Jasmonate Biosynthesis
Linked pathways: a jasmonate -> jasmonic acid biosynthesis; (-)-jasmonate -> jasmonic acid biosynthesis
Evidence in the reference record: computational

Summary (from the reference record of this pathway):
Jasmonates an important class of compounds related to jasmonic acid, are found throughout the plant kingdom as well as in fungi [PMID 17513307]. These compounds may participate in a number of biological processes including resistance to herbivores and some pathogens, protection against ozone, senescence, and reproductive development (reviewed in [PMID 19025383, 17513307]). Many different jasmonate precursors and jasmonate derivatives have biological activity, including jasmonyl (JA)-amino acid conjugates. Different species may have a different array of JA-amino acid conjugates, and the biological activity of each compound may differ between species. For example, jasmonyl-isoleucine (JA-Ile) has been shown to have biological activity in a number of different plants, including Arabidopsis thaliana [PMID 15258265, 18247047], Nicotiana attenuata[PMID 17273867, 17085687], Achyranthes bidentata [PMID 18812165], barley [PMID 9315685], tomato [PMID 18458331], rice [PMID 9013895] and others. In Arabidopsis thaliana, JA-Ile promotes the interaction between COI1 (an F-box) protein and the JAZ1 repressor protein. In this manner, JA-Ile is believed to help destabilize the JAZ1 repressor and thereby promote JA-responsive transcription [PMID 17637677]. COI1 and JAZ homologs have been found in other plants, such as tomato, where they also bind in a JA-Ile-dependent manner, [PMID 18458331], indicating that JA-Ile might have a similar function in other plant species. Additional studies in Arabidopsis thaliana suggest that the specific isomeric forms of the same jasmonate can have very different biological effects [PMID 19349968]. Interestingly, in Polygonum longisetum, a weed commonly found in Japan, a treatment of 100 uM JA-Ile fails to stimulate the normal JA-responsive emissions of volatile sesquiterpenes indicating that even JA-Ile may not be similarly effective in all plants. Other differences in biological activity have been observed across species for many other conjugates including JA-ACC, JA-leucine, and JA-valine. In N.attenuata, jasmonate signaling is an important part of the response to herbivory [PMID 17513307]. The level of JA as well as JA-Ile, JA-Leu, JA-Val, and JA-Gln all rise in response to wounding and treatment with oral secretions from the herbivorous tobacco hornworm. On the other hand, JA-Trp, JA-Met, and JA-ACC have not been detected in this species [PMID 17513307]. JA-Ile is involved in herbivore resistance [PMID 17085687], but JA-Val and JA-Leu do not appear to stimulate herbivore defense responses [PMID 18065562]. It is unclear whether these are storage forms of JA or catabolic intermediates. Another important phytohormone, indole-3-acetic acid (IAA), can be conjugated with several amino acids, as shown in the indole-3-acetate inactivation VIII pathway for Arabidopsis thaliana. Some of these compounds, such as IAA-aspartate are targeted for further breakdown ([PMID 9733548], (see indole-3-acetate inactivation IV), while others, such as, IAA-alanine may serve as storage forms. A family of amido hydrolases can release free, active IAA from some of these "storage" IAA conjugates [PMID 7792259, 10072397]. But, to date, no JA-amido hydrolases (that can release free JA from the amino acid conjugates) have been identified in plants. However, this enzymatic activity has been detected in the fungus, Botryodiplodia theobromae [PMID 9141491]. Further work will be required to determine the metabolic and functional fate of the "inactive" JA-amino acid conjugates identified in N. attenuata. Reduced levels of JAR4 and JAR6 transcripts lead to lower levels of JA-Ile, JA-Leu, and JA-Val, suggesting that the in vivo synthesis of these compounds requires these enzymes. JA-Gln levels are not affected in these mutants, indicating that at least one other enzyme capable of generating jasmonyl-amino acid conjugates exists in this species [PMID 17273867, 17085687].
